Pathway: DNA replication - Spinacia oleracea (spinach)
KEGG pathway soe03030
Organism: Spinacia oleracea (spinach) (Eukaryotes > Plants > Eudicots > Goosefoot family)
Genes are placed on KEGG's reference pathway by orthology. The organism may not use every step.
Only part of this genome's gene assignments is listed here.
Class: Genetic Information Processing > Replication and repair

## Genes
  110778363: DNA replication licensing factor MCM5 [K02209; EC 5.6.2.3]
  110777088: DNA replication licensing factor MCM7 [K02210; EC 5.6.2.3]
  110789558: DNA replication licensing factor MCM4 [K02212; EC 5.6.2.3]
  110775283: DNA polymerase alpha catalytic subunit [K02320; EC 2.7.7.7]
  110793923: DNA polymerase alpha subunit B [K02321]
  110791677: DNA polymerase epsilon catalytic subunit A-like [K02324; EC 2.7.7.7]
  110786096: DNA polymerase epsilon subunit B [K02325; EC 2.7.7.7]
  110796074: DNA polymerase II subunit B4 [K02326; EC 2.7.7.7]
  110801005: DNA polymerase delta catalytic subunit [K02327; EC 2.7.7.7]
  110793333: DNA polymerase delta small subunit [K02328]
  110803974: DNA polymerase delta small subunit-like [K02328]
  110782370: DNA polymerase I A, chloroplastic\/mitochondrial-like [K02335; EC 2.7.7.7]
  110778051: DNA replication licensing factor MCM2 [K02540; EC 5.6.2.3]
  110776605: DNA replication licensing factor MCM3 homolog 2 [K02541; EC 5.6.2.3]
  110786684: DNA replication licensing factor MCM6 [K02542; EC 5.6.2.3]
  110786420: uncharacterized protein LOC110786420 [K02684; EC 2.7.7.102]
  110785719: DNA primase large subunit [K02685]
  110789480: single-stranded DNA-binding protein, mitochondrial [K03111]
  110786246: uncharacterized protein LOC110786246 [K03504]
  110783365: uncharacterized protein LOC110783365 [K03505]
  110791391: flap endonuclease 1 isoform X1 [K04799; EC 3.1.-.-]
  110792686: proliferating cell nuclear antigen [K04802]
  110798551: proliferating cell nuclear antigen-like [K04802]
  110805675: proliferating cell nuclear antigen-like [K04802]
  110791143: replication protein A 70 kDa DNA-binding subunit E [K07466]
  110793013: replication protein A 70 kDa DNA-binding subunit A [K07466]
  110795633: replication protein A 70 kDa DNA-binding subunit B [K07466]
  110789030: replication protein A 32 kDa subunit B-like [K10739]
  110799857: replication protein A 32 kDa subunit A-like [K10739]
  110776059: replication protein A 14 kDa subunit B-like [K10740]
  110792527: DNA replication ATP-dependent helicase\/nuclease JHS1 isoform X1 [K10742; EC 5.6.2.3, 3.1.-.-]
  110790891: ribonuclease H2 subunit A isoform X1 [K10743; EC 3.1.26.4]
  110783949: ribonuclease H2 subunit B [K10744]
  110791474: ribonuclease H2 subunit C [K10745]
  110775314: DNA ligase 1 [K10747; EC 6.5.1.1, 6.5.1.6, 6.5.1.7]
  110788022: replication factor C subunit 1 [K10754]
  110780022: replication factor C subunit 2 [K10755]
  110794930: replication factor C subunit 2 [K10755]
  110797761: replication factor C subunit 3 [K10756]
  110804756: replication factor C subunit 3 [K10756]
